Alzheimer disease - Panthera leo (lion)
KEGG pathway plez05010
Organism: Panthera leo (lion) (Eukaryotes > Animals > Mammals > Carnivora)
Genes are placed on KEGG's reference pathway by orthology. The organism may not use every step.
Class: Human Diseases > Neurodegenerative disease

Alzheimer disease (AD) is a chronic disorder that slowly destroys neurons and causes serious cognitive disability. AD is associated with senile plaques and neurofibrillary tangles (NFTs). Amyloid-beta (Abeta), a major component of senile plaques, has various pathological effects on cell and organelle function. To date genetic studies have revealed four genes that may be linked to autosomal dominant or familial early onset AD (FAD). These four genes include: amyloid precursor protein (APP), presenilin 1 (PS1), presenilin 2 (PS2) and apolipoprotein E (ApoE). All mutations associated with APP and PS proteins can lead to an increase in the production of Abeta peptides, specfically the more amyloidogenic form, Abeta42. It was proposed that Abeta form Ca2+ permeable pores and bind to and modulate multiple synaptic proteins, including NMDAR, mGluR5 and VGCC, leading to the overfilling of neurons with calcium ions. Consequently, cellular Ca2+ disruptions will lead to neuronal apoptosis, autophagy deficits, mitochondrial abnormality, defective neurotransmission, impaired synaptic plasticity and neurodegeneration in AD. FAD-linked PS1 mutation downregulates the unfolded protein response and leads to vulnerability to ER stress.

## Interactions and regulation (reference wiring, genes placed by orthology)
- APP binds NAE1 and APBB1.
- MAPT inhibits ND1 group (ND1, ND3, ND4, ND4L, ND5, ND6, NDUFV1, NDUFV2, NDUFV3, NDUFA2, NDUFA3, COXFA4, COXFA4L2, NDUFA5, NDUFA6, NDUFA7, NDUFA8, NDUFA9, NDUFA10, NDUFAB1, NDUFA11, NDUFA12, NDUFA13, NDUFB1, NDUFB2, NDUFB3, NDUFB4, NDUFB5, NDUFB6, NDUFB7, NDUFB8, NDUFB9, NDUFB10, NDUFS1, NDUFS2, NDUFS3, NDUFS4, NDUFS5, NDUFS6, NDUFS7, NDUFS8, NDUFC1, NDUFC2, 122221478 [NDUFA3], 122221215 [NDUFA4], 122225889 [NDUFAB1], 122202618 [NDUFA12], 122216995 [NDUFB4], 122215264 [NDUFS8], 122213171 [NDUFC2]).
- Manganese(2+) inhibits SDHA group (SDHA, SDHB, SDHC, SDHD).
- RTN3/RTN4 inhibits BACE1/BACE2.
- Hg inhibits MME.
- The complex of APOE + LPL activates LRP1.
- Amyloid beta protein 40/Amyloid beta protein 42 activates PPID.
- Amyloid beta protein 40/Amyloid beta protein 42 inhibits COX3 group (COX3, COX1, 122215015 [COX5B], 122198557 [COX6A], 122203427 [COX6A], 122209980 [COX6A], 122210624 [COX6C], 122218268 [COX7B], 122200966 [COX7C], 122199780 [COX8]) and HSD17B10.
- PPID activates VDAC1 group (VDAC1, VDAC2, VDAC3, SLC25A6, SLC25A4, SLC25A31, PPIF, 122200191 [VDAC1], 122209631 [SLC25A4S]).
- 122223645 [CYC]/122224333 [CYC] activates CASP9.
- CASP9 activates CASP3.
- APAF1 activates CASP9.
- Amyloid beta protein 40/Amyloid beta protein 42 activates FAS/TNFRSF1A, CHRM1 group (CHRM1, CHRM3, CHRM5, GRM5), AGER, GRIN1 group (GRIN1, GRIN2A, GRIN2B, GRIN2C, GRIN2D), CACNA1C/CACNA1D/CACNA1S and CHRNA7.
- Amyloid beta protein 40/Amyloid beta protein 42 indirectly activates DKK1/DKK2/DKK4.
- CHRM1 group activates GNAQ.
- GNAQ activates PLCB3 group (PLCB3, PLCB1, PLCB4, PLCB2).
- PLCB3 group activates D-myo-Inositol 1,4,5-trisphosphate.
- D-myo-Inositol 1,4,5-trisphosphate activates ITPR1/ITPR2/ITPR3.
- FAS/TNFRSF1A activates FADD.
- FADD activates CASP8.
- CASP8 activates BID and CASP3.
- DKK1/DKK2/DKK4 inhibits WNT1 group (WNT1, WNT2, WNT2B, WNT4, WNT5A, WNT5B, WNT6, WNT7A, WNT7B, WNT8A, WNT9B, WNT9A, WNT10B, WNT10A, WNT11, WNT16).
- WNT1 group activates the complex of LRP5/LRP6 + FZD1 group (FZD1, FZD7, FZD2, FZD3, FZD4, FZD8, FZD5, FZD6, FZD10, FZD9).
- The complex of LRP5/LRP6 + FZD1 group activates DVL2/DVL1/DVL3.
- DVL2/DVL1/DVL3 inhibits GSK3B.
- GSK3B activates MAPT by phosphorylation.
- GSK3B inhibits CTNNB1 by phosphorylation.
- MAPT inhibits TUBAL3 group (TUBAL3, TUBA8, TUBA1B, TUBA1A, 122203239 [TUBA], 122203374 [TUBA], 122212069 [TUBA], 122222973 [TUBA], 122224508 [TUBA], 122226664 [TUBA]) and TUBB6 group (TUBB6, TUBB4B, TUBB4A, TUBB1, TUBB2B, TUBB, 122207771 [TUBB], 122219617 [TUBB]).
- AGER activates NOX4 and HRAS/KRAS/NRAS.
- HRAS/KRAS/NRAS activates BRAF/RAF1.
- BRAF/RAF1 activates MAP2K1/MAP2K2 by phosphorylation.
- MAP2K1/MAP2K2 activates MAPK1/MAPK3 by phosphorylation.
- NOX4 activates Superoxide.
- Superoxide activates RELA/NFKB1.
- RELA/NFKB1 induces expression of NOS2, PTGS2, TNF, IL6, IL1A/IL1B and CSF1.
- Calcium cation activates PPP3CC group (PPP3CC, PPP3CA, PPP3R2, PPP3R1), NOS1, CAPN1/CAPN2 and CALM3 group (CALM3, CALM2, CALML4, CALM1, CALML6, 122216964 [CALM], 122223822 [CALM], 122225490 [CALM]).
- Calcium cation indirectly activates MAPK1/MAPK3.
- MAPK1/MAPK3 activates CASP3.
- CALM3 group activates PPP3CC group.
- PPP3CC group activates BAD by dephosphorylation.
- PPP3CC group activates GSK3B.
- GSK3B activates BRAF/RAF1 and MAP2K1/MAP2K2 by phosphorylation.
- NOS1 activates Nitric oxide.
- CAPN1/CAPN2 activates CDK5R1.
- PSEN1/PSEN2 activates RYR3 and ITPR1/ITPR2/ITPR3.
- PSEN1/PSEN2 inhibits EIF2AK3 and ERN1.
- PSEN1/PSEN2 indirectly inhibits ATF6.
- EIF2AK3 activates EIF2S1.
- EIF2S1 activates ATF4.
- ATF4 induces expression of DDIT3.
- ERN1 activates XBP1.
- ERN1 binds TRAF2.
- TRAF2 activates MAP3K5.
- MAP3K5 activates MAP2K7 by phosphorylation.
- MAP2K7 activates MAPK8/MAPK9/MAPK10 by phosphorylation.
- ATF6 induces expression of XBP1 and DDIT3.
- Amyloid beta protein 40/Amyloid beta protein 42 inhibits the complex of PSMA6 group (PSMA6, PSMA2, PSMA4, PSMA8, PSMA7, PSMA5, PSMA1, PSMA3, PSMB6, PSMB7, PSMB3, PSMB2, PSMB5, PSMB1, PSMB4) + PSMC2 group (PSMC2, PSMC1, PSMC4, PSMC6, PSMC3, PSMC5, PSMD2, PSMD1, PSMD3, PSMD9, PSMD12, PSMD11, PSMD6, PSMD7, PSMD13, PSMD4, PSMD14, PSMD8, ADRM1, 122219085 [PSMC1], 122220706 [SHFM1]).
- 122200885 [CASP12] activates CASP3.
- Zinc cation activates GSK3B.
- Amyloid beta protein 40/Amyloid beta protein 42 activates MAP3K5.
- Fe2+ activates CDK5.
- CDK5 activates GSK3B.
- CDK5 activates MAPT by phosphorylation.
- CDK5R1 activates MAPT by phosphorylation.
- CASP3 activates MAPT.
- CASP7 activates MAPT.
- PSEN1 activates GSK3B.
- GSK3B inhibits KIF5B group (KIF5B, KIF5A, KIF5C, KLC2, KLC3, KLC4, KLC1) by phosphorylation.
- [Protein]-N(epsilon)-(carboxymethyl)lysine/[Protein]-N(epsilon)-(carboxyethyl)lysine/[Protein]-pyrraline activates AGER.
- TNF activates TNFRSF1A.
- INS activates INSR.
- INSR activates IRS1/IRS2/122210266 [IRS3] by phosphorylation.
- IRS1/IRS2/122210266 [IRS3] activates PIK3CA group (PIK3CA, PIK3CD, PIK3CB, PIK3R2, PIK3R1, 122226940 [PIK3R1_2_3]).
- PIK3CA group activates Phosphatidylinositol-3,4,5-trisphosphate.
- Phosphatidylinositol-3,4,5-trisphosphate activates AKT2/AKT3/AKT1.
- EIF2AK2 inhibits IRS1/IRS2/122210266 [IRS3] by phosphorylation.
- MAPK8/MAPK9/MAPK10 inhibits IRS1/IRS2/122210266 [IRS3] by phosphorylation.
- CHUK/IKBKB inhibits IRS1/IRS2/122210266 [IRS3] by phosphorylation.
- MTOR inhibits the complex of ULK1/ULK2 + ATG13 + RB1CC1 + ATG101 by phosphorylation.
- The complex of BECN1/BECN2 + PIK3R4 + PIK3C3 + ATG14 + NRBF2 activates 1-Phosphatidyl-1D-myo-inositol 3-phosphate.
- 1-Phosphatidyl-1D-myo-inositol 3-phosphate activates WIPI1/WIPI2.
- ATG2A/ATG2B binds WIPI1/WIPI2.

## Genes
- WNT2 (122213532): wingless-type MMTV integration site family, member 2 [K00182]
- WNT2B (122228411): wingless-type MMTV integration site family, member 2 [K00182]
- SDHA (122228775): succinate dehydrogenase (ubiquinone) flavoprotein subunit [K00234; EC 1.3.5.1]
- SDHB (122227145): succinate dehydrogenase (ubiquinone) iron-sulfur subunit [K00235; EC 1.3.5.1]
- SDHC (122211407): succinate dehydrogenase (ubiquinone) cytochrome b560 subunit [K00236]
- SDHD (122199192): succinate dehydrogenase (ubiquinone) membrane anchor subunit [K00237]
- WNT4 (122228536): wingless-type MMTV integration site family, member 4 [K00408]
- 122208460: ubiquinol-cytochrome c reductase iron-sulfur subunit [K00411; EC 7.1.1.8]
- CYTB (26129539): ubiquinol-cytochrome c reductase cytochrome b subunit [K00412]
- 122210977: ubiquinol-cytochrome c reductase cytochrome c1 subunit [K00413]
- 122214305: ubiquinol-cytochrome c reductase core subunit 1 [K00414]
- 122210107: ubiquinol-cytochrome c reductase core subunit 2 [K00415]
- 122226951: ubiquinol-cytochrome c reductase subunit 6 [K00416]
- 122217649: ubiquinol-cytochrome c reductase subunit 8 [K00418]
- 122203701: ubiquinol-cytochrome c reductase subunit 9 [K00419]
- WNT5A (122214470): wingless-type MMTV integration site family, member 5 [K00444]
- WNT5B (122224081): wingless-type MMTV integration site family, member 5 [K00444]
- WNT6 (122228259): wingless-type MMTV integration site family, member 6 [K00445]
- WNT7A (122204317): wingless-type MMTV integration site family, member 7 [K00572]
- WNT7B (122223763): wingless-type MMTV integration site family, member 7 [K00572]
- WNT8A (122200421): protein Wnt-8a [K00714]
- PIK3C3 (122204111): phosphatidylinositol 3-kinase [K00914; EC 2.7.1.137]
- PIK3CA (122198690): phosphatidylinositol-4,5-bisphosphate 3-kinase catalytic subunit alpha/beta/delta [K00922; EC 2.7.1.153]
- PIK3CD (122227659): phosphatidylinositol-4,5-bisphosphate 3-kinase catalytic subunit alpha/beta/delta [K00922; EC 2.7.1.153]
- PIK3CB (122229483): phosphatidylinositol-4,5-bisphosphate 3-kinase catalytic subunit alpha/beta/delta [K00922; EC 2.7.1.153]
- LPL (122217550): lipoprotein lipase [K01059; EC 3.1.1.34]
- WNT9B (122206905): wingless-type MMTV integration site family, member 9 [K01064]
- WNT9A (122215870): wingless-type MMTV integration site family, member 9 [K01064]
- WNT10B (122225642): wingless-type MMTV integration site family, member 10 [K01357]
- WNT10A (122228261): wingless-type MMTV integration site family, member 10 [K01357]
- CAPN1 (122199514): calpain-1 [K01367; EC 3.4.22.52]
- WNT11 (122199936): wingless-type MMTV integration site family, member 11 [K01384]
- MME (122229932): neprilysin [K01389; EC 3.4.24.11]
- IDE (122202669): insulysin [K01408; EC 3.4.24.56]
- WNT16 (122210448): wingless-type MMTV integration site family, member 16 [K01558]
- APAF1 (122224972): apoptotic protease-activating factor [K02084]
- APC2 (122213675): (RefSeq) adenomatous polyposis coli protein 2 isoform X1 [K02085]
- APC (122224009): (RefSeq) adenomatous polyposis coli protein isoform X1 [K02085]
- CDK5 (122213596): cyclin-dependent kinase 5 [K02090; EC 2.7.11.22]
- CTNNB1 (122229389): catenin beta 1 [K02105]
- ATP8 (26129533): F-type H+-transporting ATPase subunit 8 [K02125]
- ATP6 (26129509): F-type H+-transporting ATPase subunit a [K02126]
- ATP5PB (122228381): F-type H+-transporting ATPase subunit b [K02127]
- ATP5PF (122229625): F-type H+-transporting ATPase subunit 6 [K02131]
- ATP5F1A (122203457): F-type H+-transporting ATPase subunit alpha [K02132]
- ATP5F1B (122224710): F-type H+-transporting ATPase subunit beta [K02133; EC 7.1.2.2]
- ATP5F1D (122213260): F-type H+-transporting ATPase subunit delta [K02134]
- ATP5F1C (122223844): F-type H+-transporting ATPase subunit gamma [K02136]
- ATP5PO (122198435): F-type H+-transporting ATPase subunit O [K02137]
- ATP5PD (122206456): F-type H+-transporting ATPase subunit d [K02138]
- AXIN1 (122209483): axin 1 [K02157]
- BAD (122200085): Bcl-2-antagonist of cell death [K02158]
- DKK1 (122202221): dickkopf 1/2/4 [K02165]
- DKK2 (122217975): dickkopf 1/2/4 [K02165]
- DKK4 (122218360): dickkopf 1/2/4 [K02165]
- CALM3 (122208325): calmodulin [K02183]
- CALM2 (122216025): calmodulin [K02183]
- 122216964: calmodulin [K02183]
- CALML4 (122221873): calmodulin [K02183]
- CALM1 (122223048): calmodulin [K02183]
- 122223822: calmodulin [K02183]
- 122225490: calmodulin [K02183]
- CALML6 (122227324): calmodulin [K02183]
- CASP3 (122217378): caspase 3 [K02187; EC 3.4.22.56]
- FZD2 (122206567): frizzled 2 [K02235]
- COX1 (26129530): cytochrome c oxidase subunit 1 [K02256; EC 7.1.1.9]
- COX3 (26129510): cytochrome c oxidase subunit 3 [K02262]
- 122215015: cytochrome c oxidase subunit 5b [K02265]
- 122198557: cytochrome c oxidase subunit 6A1, mitochondrial-like [K02266]
- 122203427: cytochrome c oxidase subunit 6A1, mitochondrial [K02266]
- 122209980: cytochrome c oxidase subunit 6A2, mitochondrial [K02266]
- 122210624: cytochrome c oxidase subunit 6c [K02268]
- 122218268: cytochrome c oxidase subunit 7b [K02271]
- 122200966: cytochrome c oxidase subunit 7c [K02272]
- 122199780: cytochrome c oxidase subunit 8 [K02273]
- FZD3 (122217657): frizzled 3 [K02329]
- DVL2 (122206052): segment polarity protein dishevelled [K02353]
- DVL1 (122227077): segment polarity protein dishevelled [K02353]
- DVL3 (122230033): segment polarity protein dishevelled [K02353]
- FZD4 (122200330): frizzled 4 [K02354]
- FADD (122200655): FAS-associated death domain protein [K02373]
- FZD8 (122224052): frizzled 5/8 [K02375]
- FZD5 (122226557): frizzled 5/8 [K02375]
- FZD6 (122211069): frizzled 6 [K02376]
- FZD1 (122207374): frizzled 1/7 [K02432]
- FZD7 (122226499): frizzled 1/7 [K02432]
- NFKB1 (122218004): nuclear factor NF-kappa-B p105 subunit [K02580]
- PIK3R2 (122214173): phosphoinositide-3-kinase regulatory subunit alpha/beta/delta [K02649]
- PIK3R1 (122220865): phosphoinositide-3-kinase regulatory subunit alpha/beta/delta [K02649]
- 122226940: phosphoinositide-3-kinase regulatory subunit alpha/beta/delta [K02649]
- PSMA1 (122200719): 20S proteasome subunit alpha 6 [K02725; EC 3.4.25.1]
- PSMA2 (122205734): 20S proteasome subunit alpha 2 [K02726; EC 3.4.25.1]
- PSMA3 (122222765): 20S proteasome subunit alpha 7 [K02727; EC 3.4.25.1]
- PSMA4 (122221485): 20S proteasome subunit alpha 3 [K02728; EC 3.4.25.1]
- PSMA5 (122228281): 20S proteasome subunit alpha 5 [K02729; EC 3.4.25.1]
- PSMA6 (122222463): 20S proteasome subunit alpha 1 [K02730; EC 3.4.25.1]
- PSMA8 (122203995): 20S proteasome subunit alpha 4 [K02731; EC 3.4.25.1]
- PSMA7 (122215335): 20S proteasome subunit alpha 4 [K02731; EC 3.4.25.1]
- PSMB1 (122220622): 20S proteasome subunit beta 6 [K02732; EC 3.4.25.1]
- PSMB2 (122227704): 20S proteasome subunit beta 4 [K02734; EC 3.4.25.1]
- PSMB3 (122206424): 20S proteasome subunit beta 3 [K02735; EC 3.4.25.1]
- PSMB4 (122227386): 20S proteasome subunit beta 7 [K02736; EC 3.4.25.1]
- PSMB5 (122222339): 20S proteasome subunit beta 5 [K02737; EC 3.4.25.1]
- PSMB6 (122206345): 20S proteasome subunit beta 1 [K02738; EC 3.4.25.1]
- PSMB7 (122204914): 20S proteasome subunit beta 2 [K02739; EC 3.4.25.1]
- HRAS (122199586): GTPase HRas [K02833]
- FZD10 (122203612): frizzled 9/10 [K02842]
- FZD9 (122209320): frizzled 9/10 [K02842]
- PSMD2 (122230161): 26S proteasome regulatory subunit N1 [K03028]
- PSMD4 (122228705): 26S proteasome regulatory subunit N10 [K03029]
- PSMD14 (122226173): 26S proteasome regulatory subunit N11 [K03030]
- PSMD8 (122208425): 26S proteasome regulatory subunit N12 [K03031]
- PSMD1 (122226758): 26S proteasome regulatory subunit N2 [K03032]
- PSMD3 (122205820): 26S proteasome regulatory subunit N3 [K03033]
- PSMD12 (122206293): 26S proteasome regulatory subunit N5 [K03035]
- PSMD11 (122206817): 26S proteasome regulatory subunit N6 [K03036]
- PSMD6 (122214526): 26S proteasome regulatory subunit N7 [K03037]
- PSMD7 (122208458): 26S proteasome regulatory subunit N8 [K03038]
- PSMD13 (122199282): 26S proteasome regulatory subunit N9 [K03039]
- PSMC2 (122206620): 26S proteasome regulatory subunit T1 [K03061]
- 122219085: 26S proteasome regulatory subunit T2 [K03062]
- PSMC1 (122223047): 26S proteasome regulatory subunit T2 [K03062]
- PSMC4 (122208588): 26S proteasome regulatory subunit T3 [K03063]
- PSMC6 (122222709): 26S proteasome regulatory subunit T4 [K03064]
- PSMC3 (122200768): 26S proteasome regulatory subunit T5 [K03065]
- PSMC5 (122206777): 26S proteasome regulatory subunit T6 [K03066]
- LRP5 (122199601): low density lipoprotein receptor-related protein 5/6 [K03068]
- LRP6 (122224250): low density lipoprotein receptor-related protein 5/6 [K03068]
- GSK3B (122229720): glycogen synthase kinase 3 beta [K03083; EC 2.7.11.26]
- FRAT2 (122201940): frequently rearranged in advanced T-cell lymphomas 2 [K03096]
- CSNK2A2 (122207900): casein kinase II subunit alpha [K03097; EC 2.7.11.1]
- CSNK2A1 (122215705): casein kinase II subunit alpha [K03097; EC 2.7.11.1]
- CSNK2B (122219694): casein kinase II subunit beta [K03115]
- TNF (122219685): tumor necrosis factor superfamily, member 2 [K03156]
- TNFRSF1A (122224142): tumor necrosis factor receptor superfamily member 1A [K03158]
- TRAF2 (122204872): TNF receptor-associated factor 2 [K03173; EC 2.3.2.27]
- WNT1 (122225643): wingless-type MMTV integration site family, member 1 [K03209]
- EIF2S1 (122222846): translation initiation factor 2 subunit 1 [K03237]
- CAPN2 (122212404): calpain-2 [K03853; EC 3.4.22.53]
- ND1 (26129522): NADH-ubiquinone oxidoreductase chain 1 [K03878; EC 7.1.1.2]
- ND3 (26129534): NADH-ubiquinone oxidoreductase chain 3 [K03880; EC 7.1.1.2]
- ND4 (26129513): NADH-ubiquinone oxidoreductase chain 4 [K03881; EC 7.1.1.2]
- ND4L (26129535): NADH-ubiquinone oxidoreductase chain 4L [K03882; EC 7.1.1.2]
- ND5 (26129538): NADH-ubiquinone oxidoreductase chain 5 [K03883; EC 7.1.1.2]
- ND6 (26129515): NADH-ubiquinone oxidoreductase chain 6 [K03884; EC 7.1.1.2]
- NDUFS1 (122226538): NADH dehydrogenase (ubiquinone) Fe-S protein 1 [K03934; EC 7.1.1.2]
- NDUFS2 (122211644): NADH dehydrogenase (ubiquinone) Fe-S protein 2 [K03935; EC 7.1.1.2]
- NDUFS3 (122199544): NADH dehydrogenase (ubiquinone) Fe-S protein 3 [K03936; EC 7.1.1.2]
- NDUFS4 (122226593): NADH dehydrogenase (ubiquinone) Fe-S protein 4 [K03937]
- NDUFS5 (122226825): NADH dehydrogenase (ubiquinone) Fe-S protein 5 [K03938]
- NDUFS6 (122228551): NADH dehydrogenase (ubiquinone) Fe-S protein 6 [K03939]
- NDUFS7 (122213696): NADH dehydrogenase (ubiquinone) Fe-S protein 7 [K03940; EC 7.1.1.2]
- NDUFS8 (122199612): NADH dehydrogenase (ubiquinone) Fe-S protein 8 [K03941; EC 7.1.1.2]
- 122215264: NADH dehydrogenase (ubiquinone) Fe-S protein 8 [K03941; EC 7.1.1.2]
- NDUFV1 (122200839): NADH dehydrogenase (ubiquinone) flavoprotein 1 [K03942; EC 7.1.1.2]
- NDUFV2 (122204249): NADH dehydrogenase (ubiquinone) flavoprotein 2 [K03943; EC 7.1.1.2]
- NDUFV3 (122230325): NADH dehydrogenase (ubiquinone) flavoprotein 3 [K03944]
- NDUFA2 (122218920): NADH dehydrogenase (ubiquinone) 1 alpha subcomplex subunit 2 [K03946]
- NDUFA3 (122208160): NADH dehydrogenase (ubiquinone) 1 alpha subcomplex subunit 3 [K03947]
- 122221478: NADH dehydrogenase (ubiquinone) 1 alpha subcomplex subunit 3 [K03947]
- COXFA4 (122208150): NADH dehydrogenase (ubiquinone) 1 alpha subcomplex subunit 4 [K03948]
- 122221215: NADH dehydrogenase (ubiquinone) 1 alpha subcomplex subunit 4 [K03948]
- COXFA4L2 (122224729): NADH dehydrogenase (ubiquinone) 1 alpha subcomplex subunit 4 [K03948]
- NDUFA5 (122210627): NADH dehydrogenase (ubiquinone) 1 alpha subcomplex subunit 5 [K03949]
- NDUFA6 (122225206): NADH dehydrogenase (ubiquinone) 1 alpha subcomplex subunit 6 [K03950]
- NDUFA7 (122213870): NADH dehydrogenase (ubiquinone) 1 alpha subcomplex subunit 7 [K03951]
- NDUFA8 (122205083): NADH dehydrogenase (ubiquinone) 1 alpha subcomplex subunit 8 [K03952]
- NDUFA9 (122224130): NADH dehydrogenase (ubiquinone) 1 alpha subcomplex subunit 9 [K03953]
- NDUFA10 (122226864): NADH dehydrogenase (ubiquinone) 1 alpha subcomplex subunit 10 [K03954]
- NDUFAB1 (122210054): NADH dehydrogenase (ubiquinone) 1 alpha/beta subcomplex 1, acyl-carrier protein [K03955]
- 122225889: NADH dehydrogenase (ubiquinone) 1 alpha/beta subcomplex 1, acyl-carrier protein [K03955]
- NDUFA11 (122213819): NADH dehydrogenase (ubiquinone) 1 alpha subcomplex subunit 11 [K03956]
- NDUFB1 (122223067): NADH dehydrogenase (ubiquinone) 1 beta subcomplex subunit 1 [K03957]
- NDUFB2 (122212667): NADH dehydrogenase (ubiquinone) 1 beta subcomplex subunit 2 [K03958]
- NDUFB3 (122226479): NADH dehydrogenase (ubiquinone) 1 beta subcomplex subunit 3 [K03959]
- 122216995: NADH dehydrogenase (ubiquinone) 1 beta subcomplex subunit 4 [K03960]
- NDUFB4 (122230253): NADH dehydrogenase (ubiquinone) 1 beta subcomplex subunit 4 [K03960]
- NDUFB5 (122229611): NADH dehydrogenase (ubiquinone) 1 beta subcomplex subunit 5 [K03961]
- NDUFB6 (122205242): NADH dehydrogenase (ubiquinone) 1 beta subcomplex subunit 6 [K03962]
- NDUFB7 (122214066): NADH dehydrogenase (ubiquinone) 1 beta subcomplex subunit 7 [K03963]
- NDUFB8 (122202599): NADH dehydrogenase (ubiquinone) 1 beta subcomplex subunit 8 [K03964]
- NDUFB9 (122211034): NADH dehydrogenase (ubiquinone) 1 beta subcomplex subunit 9 [K03965]
- NDUFB10 (122209581): NADH dehydrogenase (ubiquinone) 1 beta subcomplex subunit 10 [K03966]
- NDUFC1 (122217851): NADH dehydrogenase (ubiquinone) 1 subunit C1 [K03967]
- NDUFC2 (122200774): NADH dehydrogenase (ubiquinone) 1 subunit C2 [K03968]
- 122213171: NADH dehydrogenase (ubiquinone) 1 subunit C2 [K03968]
- CHRM1 (122201001): muscarinic acetylcholine receptor M1 [K04129]
- CHRM3 (122201676): muscarinic acetylcholine receptor M3 [K04131]
- CHRM5 (122222234): muscarinic acetylcholine receptor M5 [K04133]
- PPP3CC (122217532): serine/threonine-protein phosphatase 2B catalytic subunit [K04348; EC 3.1.3.16]
- PPP3CA (122218010): serine/threonine-protein phosphatase 2B catalytic subunit [K04348; EC 3.1.3.16]
- BRAF (122212673): B-Raf proto-oncogene serine/threonine-protein kinase [K04365; EC 2.7.11.1]
- RAF1 (122203952): RAF proto-oncogene serine/threonine-protein kinase [K04366; EC 2.7.11.1]
- MAP2K1 (122221892): mitogen-activated protein kinase kinase 1 [K04368; EC 2.7.12.2]
- MAP2K2 (122213780): mitogen-activated protein kinase kinase 2 [K04369; EC 2.7.12.2]
- MAPK1 (122203763): mitogen-activated protein kinase 1/3 [K04371; EC 2.7.11.24]
- MAPK3 (122209715): mitogen-activated protein kinase 1/3 [K04371; EC 2.7.11.24]
- ATF4 (122225150): cyclic AMP-dependent transcription factor ATF-4 [K04374]
- MAPT (122206734): (RefSeq) LOW QUALITY PROTEIN: microtubule-associated protein tau [K04380]
- IL1A (122216323): interleukin 1 alpha [K04383]
- AXIN2 (122206748): axin 2 [K04385]
- FAS (122201774): tumor necrosis factor receptor superfamily member 6 [K04390]
- CASP7 (122202526): caspase 7 [K04397; EC 3.4.22.60]
- CASP8 (122226484): caspase 8 [K04398; EC 3.4.22.61]
- CASP9 (122227112): caspase 9 [K04399; EC 3.4.22.62]
- MAP3K5 (122220413): mitogen-activated protein kinase kinase kinase 5 [K04426; EC 2.7.11.25]
- MAP2K7 (122213878): mitogen-activated protein kinase kinase 7 [K04431; EC 2.7.12.2]
- MAPK8 (122202777): mitogen-activated protein kinase 8/9/10 (c-Jun N-terminal kinase) [K04440; EC 2.7.11.24]
- MAPK9 (122216097): mitogen-activated protein kinase 8/9/10 (c-Jun N-terminal kinase) [K04440; EC 2.7.11.24]
- MAPK10 (122218073): mitogen-activated protein kinase 8/9/10 (c-Jun N-terminal kinase) [K04440; EC 2.7.11.24]
- DDIT3 (122224739): DNA damage-inducible transcript 3 [K04452]
- AKT2 (122209105): RAC serine/threonine-protein kinase [K04456; EC 2.7.11.1]
- AKT3 (122212478): RAC serine/threonine-protein kinase [K04456; EC 2.7.11.1]
- AKT1 (122223188): RAC serine/threonine-protein kinase [K04456; EC 2.7.11.1]
- CHUK (122202685): inhibitor of nuclear factor kappa-B kinase subunit alpha [K04467; EC 2.7.11.10]
- PSEN1 (122222907): presenilin 1 [K04505; EC 3.4.23.-]
- IL1B (122216319): interleukin 1 beta [K04519]
- APP (122198638): amyloid beta A4 protein [K04520]
- BACE1 (122200929): beta-site APP-cleaving enzyme 1 (memapsin 2) [K04521; EC 3.4.23.46]
- PSEN2 (122211919): presenilin 2 [K04522; EC 3.4.23.-]
- APOE (122208513): apolipoprotein E [K04524]
- INS (122200535): insulin [K04526]
- INSR (122213899): insulin receptor [K04527; EC 2.7.10.1]
- SNCA (122218045): alpha-synuclein [K04528]
- APBB1 (122199860): amyloid beta A4 precursor protein-binding family B member 1 [K04529]
- NAE1 (122208480): NEDD8-activating enzyme E1 regulatory subunit [K04532]
- LRP1 (122224725): low-density lipoprotein receptor-related protein 1 (alpha-2-macroglobulin receptor) [K04550]
- GRM5 (122201005): metabotropic glutamate receptor 5 [K04604]
- GNAQ (122204407): guanine nucleotide-binding protein G(q) subunit alpha [K04634]
- BID (122224056): BH3 interacting domain death agonist [K04726]
- RELA (122199286): transcription factor p65 [K04735]
- 122200885: caspase 12 [K04741; EC 3.4.22.-]
- CHRNA7 (122221143): nicotinic acetylcholine receptor alpha-7 [K04809]
- CACNA1C (122224071): voltage-dependent calcium channel L type alpha-1C [K04850]
- CACNA1D (122213106): voltage-dependent calcium channel L type alpha-1D [K04851]
- CACNA1S (122212066): voltage-dependent calcium channel L type alpha-1S [K04857]
- ITPR1 (122214597): inositol 1,4,5-triphosphate receptor type 1 [K04958]
- ITPR2 (122224364): inositol 1,4,5-triphosphate receptor type 2 [K04959]
- ITPR3 (122219786): inositol 1,4,5-triphosphate receptor type 3 [K04960]
- RYR3 (122222232): ryanodine receptor 3 [K04963]
- GRIN1 (122205317): glutamate receptor ionotropic, NMDA 1 [K05208]
- GRIN2A (122209435): glutamate receptor ionotropic, NMDA 2A [K05209]
- GRIN2B (122224274): glutamate receptor ionotropic, NMDA 2B [K05210]
- GRIN2C (122206258): glutamate receptor ionotropic, NMDA 2C [K05211]
- GRIN2D (122208771): glutamate receptor ionotropic, NMDA 2D [K05212]
- IL6 (122213501): interleukin 6 [K05405]
- CSF1 (122228318): macrophage colony-stimulating factor 1 [K05453]
- ATP2A2 (122203752): P-type Ca2+ transporter type 2A [K05853; EC 7.2.2.10]
- ATP2A3 (122206066): P-type Ca2+ transporter type 2A [K05853; EC 7.2.2.10]
- ATP2A1 (122209407): P-type Ca2+ transporter type 2A [K05853; EC 7.2.2.10]
- PLCB3 (122200177): phosphatidylinositol phospholipase C, beta [K05858; EC 3.1.4.11]
- PLCB1 (122215803): phosphatidylinositol phospholipase C, beta [K05858; EC 3.1.4.11]
- PLCB4 (122215806): phosphatidylinositol phospholipase C, beta [K05858; EC 3.1.4.11]
- PLCB2 (122222194): phosphatidylinositol phospholipase C, beta [K05858; EC 3.1.4.11]
- 122200191: voltage-dependent anion channel protein 1 [K05862]
- VDAC1 (122217699): voltage-dependent anion channel protein 1 [K05862]
- 122209631: solute carrier family 25 (mitochondrial adenine nucleotide translocator), member 4/5/6/31 [K05863]
- SLC25A6 (122212663): solute carrier family 25 (mitochondrial adenine nucleotide translocator), member 4/5/6/31 [K05863]
- SLC25A4 (122217389): solute carrier family 25 (mitochondrial adenine nucleotide translocator), member 4/5/6/31 [K05863]
- SLC25A31 (122217875): solute carrier family 25 (mitochondrial adenine nucleotide translocator), member 4/5/6/31 [K05863]
- PPID (122217752): peptidyl-prolyl isomerase D [K05864; EC 5.2.1.8]
- ADAM17 (122216636): disintegrin and metalloproteinase domain-containing protein 17 [K06059; EC 3.4.24.86]
- PSENEN (122208254): presenilin enhancer 2 [K06170]
- NCSTN (122211859): nicastrin [K06171]
- APH1B (122221945): gamma-secretase subunit APH-1 [K06172]
- APH1A (122228659): gamma-secretase subunit APH-1 [K06172]
- PPP3R2 (122204793): serine/threonine-protein phosphatase 2B regulatory subunit [K06268]
- PPP3R1 (122216141): serine/threonine-protein phosphatase 2B regulatory subunit [K06268]
- ADRM1 (122215329): 26S proteasome regulatory subunit N13 [K06691]
- PSMD9 (122203858): 26S proteasome regulatory subunit N4 [K06693]
- ADAM10 (122221979): disintegrin and metalloproteinase domain-containing protein 10 [K06704; EC 3.4.24.81]
- IRS2 (122214992): insulin receptor substrate 2 [K07187]
- MTOR (122228743): serine/threonine-protein kinase mTOR [K07203; EC 2.7.11.1]
- IKBKB (122217580): inhibitor of nuclear factor kappa-B kinase subunit beta [K07209; EC 2.7.11.10]
- 122203239: tubulin alpha-3 chain [K07374]
- 122203374: tubulin alpha-3 chain [K07374]
- 122212069: tubulin alpha-8 chain [K07374]
- 122222973: tubulin alpha-1A chain-like [K07374]
- TUBAL3 (122223820): (RefSeq) tubulin alpha chain-like 3 isoform X1 [K07374]
- TUBA8 (122224053): (RefSeq) tubulin alpha-8 chain [K07374]
- TUBA1B (122224506): (RefSeq) tubulin alpha-1B chain [K07374]
- TUBA1A (122224507): (RefSeq) tubulin alpha-1A chain [K07374]
- 122224508: LOW QUALITY PROTEIN: tubulin alpha-1C chain-like [K07374]
- 122226664: tubulin alpha-4A chain isoform X1 [K07374]
- TUBB6 (122203318): (RefSeq) tubulin beta-6 chain isoform X1 [K07375]
- TUBB4B (122204656): (RefSeq) tubulin beta-4B chain [K07375]
- 122207771: uncharacterized protein LOC122207771 [K07375]
- TUBB4A (122213844): (RefSeq) tubulin beta-4A chain [K07375]
- TUBB1 (122215352): (RefSeq) tubulin beta-1 chain [K07375]
- TUBB2B (122219616): (RefSeq) tubulin beta-2B chain [K07375]
- 122219617: tubulin beta-2A chain [K07375]
- TUBB (122219655): (RefSeq) tubulin beta chain [K07375]
- BACE2 (122229668): beta-site APP-cleaving enzyme 2 (memapsin 1) [K07747; EC 3.4.23.45]
- KRAS (122224356): GTPase KRas [K07827]
- NRAS (122228482): GTPase NRas [K07828]
- ULK2 (122207282): serine/threonine-protein kinase ULK2 [K08269; EC 2.7.11.1]
- ATG13 (122200962): autophagy-related protein 13 [K08331]
- PIK3R4 (122229406): phosphoinositide-3-kinase, regulatory subunit 4 [K08333; EC 2.7.11.1]
- BECN1 (122206320): beclin [K08334]
- BECN2 (122212454): beclin [K08334]
- HSD17B10 (122211054): 3-hydroxyacyl-CoA dehydrogenase / 3-hydroxy-2-methylbutyryl-CoA dehydrogenase [K08683; EC 1.1.1.35, 1.1.1.178]
- 122223645: cytochrome c-like [K08738]
- 122224333: cytochrome c-like [K08738]
- ERN1 (122207065): serine/threonine-protein kinase/endoribonuclease IRE1 [K08852; EC 2.7.11.1, 3.1.26.-]
- EIF2AK3 (122216307): eukaryotic translation initiation factor 2-alpha kinase 3 [K08860; EC 2.7.11.1]
- CSNK1A1 (122226405): casein kinase 1, alpha [K08957; EC 2.7.11.1]
- 122225126: casein kinase 1, epsilon [K08960; EC 2.7.11.1]
- XBP1 (122203815): X box-binding protein 1 [K09027]
- ATF6 (122211510): cyclic AMP-dependent transcription factor ATF-6 alpha [K09054]
- PPIF (122202358): peptidyl-prolyl isomerase F (cyclophilin D) [K09565; EC 5.2.1.8]
- KIF5B (122224027): (RefSeq) kinesin-1 heavy chain [K10396; EC 5.6.1.3]
- KIF5A (122224740): (RefSeq) kinesin heavy chain isoform X1 [K10396; EC 5.6.1.3]
- KIF5C (122226106): (RefSeq) kinesin heavy chain isoform X1 [K10396; EC 5.6.1.3]
- KLC2 (122200296): (RefSeq) kinesin light chain 2 isoform X1 [K10407]
- KLC3 (122208349): (RefSeq) kinesin light chain 3 [K10407]
- KLC4 (122219935): (RefSeq) kinesin light chain 4 [K10407]
- KLC1 (122223177): (RefSeq) kinesin light chain 1 isoform X1 [K10407]
- 122220706: 26 proteasome complex subunit DSS1 [K10881]
- 122202618: NADH dehydrogenase (ubiquinone) 1 alpha subcomplex subunit 12 [K11352]
- NDUFA12 (122224940): NADH dehydrogenase (ubiquinone) 1 alpha subcomplex subunit 12 [K11352]
- NDUFA13 (122214231): NADH dehydrogenase (ubiquinone) 1 alpha subcomplex subunit 13 [K11353]
- CDK5R1 (122206658): cyclin-dependent kinase 5 activator 1 [K11716]
- PTGS2 (122211393): prostaglandin-endoperoxide synthase 2 [K11987; EC 1.14.99.1]
- NOS1 (122203491): nitric-oxide synthase, brain [K13240; EC 1.14.13.39]
- NOS2 (122205981): nitric-oxide synthase, inducible [K13241; EC 1.14.13.39]
- SLC39A1 (122212173): solute carrier family 39 (zinc transporter), member 1/2/3 [K14709]
- SLC39A3 (122213729): solute carrier family 39 (zinc transporter), member 1/2/3 [K14709]
- SLC39A2 (122221264): solute carrier family 39 (zinc transporter), member 1/2/3 [K14709]
- SLC39A4 (122210952): solute carrier family 39 (zinc transporter), member 4 [K14710]
- SLC39A5 (122224691): solute carrier family 39 (zinc transporter), member 5 [K14711]
- SLC39A6 (122203238): solute carrier family 39 (zinc transporter), member 6 [K14712]
- SLC39A7 (122219760): solute carrier family 39 (zinc transporter), member 7 [K14713]
- SLC39A8 (122218005): solute carrier family 39 (zinc transporter), member 8 [K14714]
- SLC39A9 (122222870): solute carrier family 39 (zinc transporter), member 9 [K14715]
- SLC39A10 (122226422): solute carrier family 39 (zinc transporter), member 10 [K14716]
- SLC39A11 (122207405): solute carrier family 39 (zinc transporter), member 11 [K14717]
- VDAC2 (122202569): voltage-dependent anion channel protein 2 [K15040]
- VDAC3 (122217578): voltage-dependent anion channel protein 3 [K15041]
- IRS1 (122226714): insulin receptor substrate 1 [K16172]
- EIF2AK2 (122216421): eukaryotic translation initiation factor 2-alpha kinase 2 [K16195; EC 2.7.11.1]
- 122210266: insulin receptor substrate 3 [K17445]
- RB1CC1 (122210814): RB1-inducible coiled-coil protein 1 [K17589]
- ATG14 (122222736): beclin 1-associated autophagy-related key regulator [K17889]
- ATG2A (122199634): autophagy-related protein 2 [K17906]
- ATG2B (122223105): autophagy-related protein 2 [K17906]
- WIPI1 (122206896): autophagy-related protein 18 [K17908]
- WIPI2 (122209404): autophagy-related protein 18 [K17908]
- AGER (122219734): receptor for advanced glycosylation end products [K19722]
- ATG101 (122224574): autophagy-related protein 101 [K19730]
- RTN4 (122216058): reticulon-4 [K20720]
- RTN3 (122199811): reticulon-3 [K20723]
- MCU (122202115): calcium uniporter protein, mitochondrial [K20858]
- NRBF2 (122201868): nuclear receptor-binding factor 2 [K21246]
- ULK1 (122203899): serine/threonine-protein kinase ULK1 [K21357; EC 2.7.11.1]
- SLC11A2 (122224548): natural resistance-associated macrophage protein 2 [K21398]
- NOX4 (122200199): NADPH oxidase 4 [K21423; EC 1.6.3.-]
